Porphyrin metabolism - Heterobasidion irregulare
KEGG pathway hir00860
Organism: Heterobasidion irregulare (Eukaryotes > Fungi > Basidiomycetes > Agaricomycetes)
Derived from the reference map by orthology, which does not show that the pathway is active here.
Class: Metabolism > Metabolism of cofactors and vitamins

Porphyrins are a group of chemical compounds with the backbone ring structure consisting of four linked pyrrole units. Metal complexes of porphyrins, as well as those of corrinoids with the one-carbon shorter ring structure, play important biological roles. They include iron-containing heme, magnesium-containing chlorophyll, nickel-containing coenzyme F430 and cobalt-containing cobamide (such as vitamin B12 coenzyme) as shown in this map.

[Heme biosynthesis, animals and fungi, glycine => heme (module M00868, complete in this genome)]
(1) Glycine => 5-Aminolevulinate. Succinyl-CoA + Glycine <=> 5-Aminolevulinate + CoA + CO2 (R00830, EC 2.3.1.37). Catalysed by 5-aminolevulinate synthase: HETIRDRAFT_381754.
(2) 5-Aminolevulinate => Porphobilinogen. 2 5-Aminolevulinate <=> Porphobilinogen + 2 H2O (R00036, EC 4.2.1.24). Catalysed by porphobilinogen synthase: HETIRDRAFT_380498.
(3) Porphobilinogen => Hydroxymethylbilane. 4 Porphobilinogen + H2O <=> Hydroxymethylbilane + 4 Ammonia (R00084, EC 2.5.1.61). Catalysed by hydroxymethylbilane synthase: HETIRDRAFT_457145.
(4) Hydroxymethylbilane => Uroporphyrinogen III. Hydroxymethylbilane <=> Uroporphyrinogen III + H2O (R03165, EC 4.2.1.75). Catalysed by uroporphyrinogen-III synthase: HETIRDRAFT_322098.
(5) Uroporphyrinogen III => Coproporphyrinogen III. Uroporphyrinogen III <=> Coproporphyrinogen III + 4 CO2 (R03197, EC 4.1.1.37). Catalysed by uroporphyrinogen decarboxylase: HETIRDRAFT_381980.
(6) Coproporphyrinogen III => Protoporphyrinogen IX. Coproporphyrinogen III + Oxygen <=> Protoporphyrinogen IX + 2 CO2 + 2 H2O (R03220, EC 1.3.3.3). Catalysed by coproporphyrinogen III oxidase: HETIRDRAFT_409772.
(7) Protoporphyrinogen IX => Protoporphyrin. Protoporphyrinogen IX + 3 Oxygen <=> Protoporphyrin + 3 Hydrogen peroxide (R03222, EC 1.3.3.4). Catalysed by protoporphyrinogen/coproporphyrinogen III oxidase: HETIRDRAFT_479021.
(8) Protoporphyrin => Heme. Protoporphyrin + Fe2+ <=> Heme + 2 H+ (R00310, EC 4.98.1.1). Catalysed by protoporphyrin/coproporphyrin ferrochelatase: HETIRDRAFT_385801.

[Siroheme biosynthesis, glutamyl-tRNA => siroheme (module M00846, partly present)]
(1) L-Glutamyl-tRNA(Glu) => (S)-4-Amino-5-oxopentanoate. Reaction R04109. No gene is listed for this step.
(2) (S)-4-Amino-5-oxopentanoate => 5-Aminolevulinate. Reaction R02272. No gene is listed for this step.
(3) 5-Aminolevulinate => Porphobilinogen. Reaction R00036 (HETIRDRAFT_380498), as in step 2 of module M00868.
(4) Porphobilinogen => Hydroxymethylbilane. Reaction R00084 (HETIRDRAFT_457145), as in step 3 of module M00868.
(5) Hydroxymethylbilane => Uroporphyrinogen III. Reaction R03165 (HETIRDRAFT_322098), as in step 4 of module M00868.
(6) Uroporphyrinogen III => Precorrin 2. 2 S-Adenosyl-L-methionine + Uroporphyrinogen III <=> 2 S-Adenosyl-L-homocysteine + Precorrin 2 (R03194, EC 2.1.1.107). Catalysed by uroporphyrin-III C-methyltransferase: HETIRDRAFT_58642.
(7) Precorrin 2 => Sirohydrochlorin. Precorrin 2 + NAD+ <=> Sirohydrochlorin + NADH + H+ (R03947, EC 1.3.1.76). Catalysed by precorrin-2 dehydrogenase / sirohydrochlorin ferrochelatase: HETIRDRAFT_379742.
(8) Sirohydrochlorin => Siroheme. Siroheme + 2 H+ <=> Fe2+ + Sirohydrochlorin (R02864, EC 4.99.1.4). Catalysed by precorrin-2 dehydrogenase / sirohydrochlorin ferrochelatase: HETIRDRAFT_379742.

[Heme biosynthesis, bacteria, glutamyl-tRNA => coproporphyrin III => heme (module M00926, partly present)]
(1) L-Glutamyl-tRNA(Glu) => (S)-4-Amino-5-oxopentanoate. Reaction R04109. No gene is listed for this step.
(2) (S)-4-Amino-5-oxopentanoate => 5-Aminolevulinate. Reaction R02272. No gene is listed for this step.
(3) 5-Aminolevulinate => Porphobilinogen. Reaction R00036 (HETIRDRAFT_380498), as in step 2 of module M00868.
(4) Porphobilinogen => Hydroxymethylbilane. Reaction R00084 (HETIRDRAFT_457145), as in step 3 of module M00868.
(5) Hydroxymethylbilane => Uroporphyrinogen III. Reaction R03165 (HETIRDRAFT_322098), as in step 4 of module M00868.
(6) Uroporphyrinogen III => Coproporphyrinogen III. Reaction R03197 (HETIRDRAFT_381980), as in step 5 of module M00868.
(7) Coproporphyrinogen III => Coproporphyrin III. Coproporphyrinogen III + 3 Oxygen <=> Coproporphyrin III + 3 Hydrogen peroxide (R04178, EC 1.3.3.15). Catalysed by protoporphyrinogen/coproporphyrinogen III oxidase: HETIRDRAFT_479021.
(8) Coproporphyrin III => Fe-coproporphyrin III. Fe-coproporphyrin III + 2 H+ <=> Coproporphyrin III + Fe2+ (R11329, EC 4.99.1.9). Catalysed by protoporphyrin/coproporphyrin ferrochelatase: HETIRDRAFT_385801.
(9) Fe-coproporphyrin III => Heme. Reaction R11522. No gene is listed for this step.

[Further reactions]
  L-Glutamate => L-Glutamyl-tRNA(Glu). tRNA(Glu) + L-Glutamate + ATP <=> L-Glutamyl-tRNA(Glu) + Diphosphate + AMP (R05578, EC 6.1.1.17). Catalysed by glutamyl-tRNA synthetase: HETIRDRAFT_380383, HETIRDRAFT_308400.
  Uroporphyrinogen I => Coproporphyrinogen I. Uroporphyrinogen I <=> Coproporphyrinogen I + 4 CO2 (R04972, EC 4.1.1.37). Catalysed by uroporphyrinogen decarboxylase: HETIRDRAFT_381980.
  Fe2+ => Fe3+. Oxygen + 4 Fe2+ + 4 H+ <=> 4 Fe3+ + 2 H2O (R00078, EC 1.16.3.1). Catalysed by frataxin: HETIRDRAFT_457050.
  Heme => Cytochrome c. Cytochrome c <=> Apocytochrome c + Heme (R02480, EC 4.4.1.17). Catalysed by cytochrome c heme-lyase: HETIRDRAFT_420076, HETIRDRAFT_43172.
  Heme => Heme O. Heme + H2O + trans,trans-Farnesyl diphosphate <=> Heme O + Diphosphate (R07411, EC 2.5.1.141). Catalysed by heme o synthase: HETIRDRAFT_315597.
  Heme O => Heme A. Heme O + H2O + 2 Acceptor <=> Heme A + 2 Reduced acceptor (R07412, EC 1.17.99.9). Catalysed by heme a synthase: HETIRDRAFT_34965.
  Heme => Biliverdin + Fe2+. Heme + 6 Reduced ferredoxin + 3 Oxygen + 6 H+ <=> Biliverdin + Fe2+ + CO + 6 Oxidized ferredoxin + 3 H2O (R11579, EC 1.14.15.20). Catalysed by heme oxygenase (biliverdin-producing, ferredoxin): HETIRDRAFT_439857.

[Compounds on the reference map, across all species]
L-Glutamate; Heme; Glycine; L-Threonine; Cobamide coenzyme; 5-Aminolevulinate; Bilirubin; Biliverdin; Cytochrome c; Cob(II)alamin; Siroheme; Cob(I)alamin; Porphobilinogen; Aquacob(III)alamin; Hydroxymethylbilane; Uroporphyrinogen III; Protoporphyrinogen IX; Hemoglobin; Chlorophyllide; Protoporphyrin; Precorrin 2; Uroporphyrin III; 4,5-Dioxopentanoate; Cyanocobalamin; Protochlorophyllide; L-Glutamyl-tRNA(Glu); Transferrin[Fe(II)]2; Dimethylbenzimidazole; Transferrin[Fe(III)]2; (R)-1-Aminopropan-2-ol; Coproporphyrinogen III; Aminoimidazole ribotide; Magnesium protoporphyrin; (S)-4-Amino-5-oxopentanoate; D-1-Aminopropan-2-ol O-phosphate; Magnesium protoporphyrin monomethyl ester; N1-(5-Phospho-alpha-D-ribosyl)-5,6-dimethylbenzimidazole; Chlorophyll a; Chlorophyll b; Uroporphyrinogen I; Uroporphyrin I; Coproporphyrinogen I; Coproporphyrin I; Coproporphyrin III; Precorrin 3A; Cobyrinate; Cobinamide; alpha-Ribazole; Coenzyme F430; Sirohydrochlorin; Apoferritin; Apotransferrin; Oxyhemoglobin; Myoglobin; Cytochrome a; Catalase; Peroxidase; (3Z)-Phycocyanobilin; Bilirubin beta-diglucuronide; L-Urobilinogen; I-Urobilinogen; D-Urobilinogen; L-Urobilin; Urobilin; D-Urobilin; Pheophytin a; Bacteriopheophytin; (3Z)-Phycoerythrobilin; (3Z)-Phytochromobilin; Precorrin 6Y; Precorrin 6X; Hydrogenobyrinate; Precorrin 3B; Precorrin 4; Precorrin 8X; Precorrin 5; Hydrogenobyrinate a,c diamide; Cob(II)yrinate a,c diamide; Cob(I)yrinate a,c diamide; Adenosyl cobyrinate a,c diamide; Adenosyl cobyrinate hexaamide; Adenosyl cobinamide; Adenosyl cobinamide phosphate; Adenosine-GDP-cobinamide; Bacteriochlorophyll a; Bacteriochlorophyll b; Cobalt-sirohydrochlorin; Cobalt-precorrin 4; Cobalt-precorrin 6; Cobalt-dihydro-precorrin 6; Cobalt-precorrin 8; 15,16-Dihydrobiliverdin; 13(1)-Hydroxy-magnesium-protoporphyrin IX 13-monomethyl ester; 13(1)-Oxo-magnesium-protoporphyrin IX 13-monomethyl ester; Divinylprotochlorophyllide; Divinyl chlorophyllide a; Divinylchlorophyll a; Zn-Bacteriochlorophyll a; L-Threonine O-3-phosphate; Fe2+; Fe3+; Heme A; Heme O; Cobalt-precorrin 5A; Cobalt-precorrin 5B; Cobalt-precorrin 7; 7(1)-Hydroxychlorophyllide a; Chlorophyllide b; Cobalt-factor III; Pheophorbide a; Red chlorophyll catabolite; Pyropheophorbide a; Primary fluorescent chlorophyll catabolite; 7(1)-Hydroxychlorophyll a; 3-Vinylbacteriochlorophyllide a; 3-Hydroxyethylbacteriochlorophyllide a; 3-Hydroxyethylchlorophyllide a; Bacteriochlorophyllide a; Bacteriochlorophyllide b; 8-Ethyl-12-methyl-3-vinylbacteriochlorophyllide d; Bacteriochlorophyllide d; Bacteriochlorophyllide c; Bacteriochlorophyll d; Bacteriochlorophyll c; Ferritin; 5-Oxo-delta-bilirubin; Geranylgeranyl bacteriochlorophyllide a; Fe-coproporphyrin III; 8,12-Diethyl-3-vinylbacteriochlorophyllide d; 12-Ethyl-8-propyl-3-vinylbacteriochlorophyllide d; 12-Ethyl-8-isobutyl-3-vinylbacteriochlorophyllide d; 8-Ethyl-12-methylbacteriochlorophyllide d; 8,12-Diethylbacteriochlorophyllide d; 12-Ethyl-8-propylbacteriochlorophyllide d; 12-Ethyl-8-isobutylbacteriochlorophyllide d; Geranylgeranyl bacteriochlorophyllide b; Nickel-sirohydrochlorin; Nickel-sirohydrochlorin a,c-diamide; 15,17(3)-Seco-F430-17(3)-acid; Bacteriochlorophyllide e; Biliverdin-IX-delta; Biliverdin-IX-beta; 5-Hydroxybenzimidazole; 12,18-Didecarboxysiroheme; Dihydro-heme d1; Heme d1; 5-Methoxybenzimidazole; 5-Methoxy-6-methylbenzimidazole

[Modules complete in this genome]
  Heme biosynthesis, animals and fungi, glycine => heme (M00868)

[Related pathways]
  Purine metabolism; Alanine, aspartate and glutamate metabolism; Glycine, serine and threonine metabolism; Riboflavin metabolism
